A KEGG organism pathway
Organism: Maritalea myrionectae (Prokaryotes > Bacteria > Alphaproteobacteria > Maritalea)
Projected from a reference pathway through KEGG orthologs, so not all of it need apply to this organism.

Reaction sequence 1 (genes listed for only part of it)
(1) GTP => 2,5-Diamino-6-(5-phospho-D-ribosylamino)pyrimidin-4(3H)-one. GTP + 4 H2O <=> Formate + 2,5-Diamino-6-(5-phospho-D-ribosylamino)pyrimidin-4(3H)-one + 2 Orthophosphate (R00425, EC 3.5.4.25). Catalysed by 3,4-dihydroxy 2-butanone 4-phosphate synthase / GTP cyclohydrolase II: MXMO3_01200.
(2) 2,5-Diamino-6-(5-phospho-D-ribosylamino)pyrimidin-4(3H)-one => 5-Amino-6-(5'-phosphoribosylamino)uracil. 2,5-Diamino-6-(5-phospho-D-ribosylamino)pyrimidin-4(3H)-one + H2O <=> 5-Amino-6-(5'-phosphoribosylamino)uracil + Ammonia (R03459, EC 3.5.4.26). Catalysed by diaminohydroxyphosphoribosylaminopyrimidine deaminase / 5-amino-6-(5-phosphoribosylamino)uracil reductase: MXMO3_01198.
(3) 5-Amino-6-(5'-phosphoribosylamino)uracil => 5-Amino-6-(5'-phospho-D-ribitylamino)uracil. 5-Amino-6-(5'-phospho-D-ribitylamino)uracil + NADP+ <=> 5-Amino-6-(5'-phosphoribosylamino)uracil + NADPH + H+ (R03458, EC 1.1.1.193). Catalysed by diaminohydroxyphosphoribosylaminopyrimidine deaminase / 5-amino-6-(5-phosphoribosylamino)uracil reductase: MXMO3_01198.
(4) 5-Amino-6-(5'-phospho-D-ribitylamino)uracil => 5-Amino-6-(1-D-ribitylamino)uracil. Reaction R07280. No gene is listed for this step.
(5) New starting compound: D-Ribulose 5-phosphate => L-3,4-Dihydroxybutan-2-one 4-phosphate. D-Ribulose 5-phosphate <=> L-3,4-Dihydroxybutan-2-one 4-phosphate + Formate (R07281, EC 4.1.99.12). Catalysed by 3,4-dihydroxy 2-butanone 4-phosphate synthase / GTP cyclohydrolase II: MXMO3_01200.
(6) 5-Amino-6-(1-D-ribitylamino)uracil + L-3,4-Dihydroxybutan-2-one 4-phosphate => 6,7-Dimethyl-8-(D-ribityl)lumazine. 5-Amino-6-(1-D-ribitylamino)uracil + L-3,4-Dihydroxybutan-2-one 4-phosphate <=> 6,7-Dimethyl-8-(D-ribityl)lumazine + 2 H2O + Orthophosphate (R04457, EC 2.5.1.78). Catalysed by 6,7-dimethyl-8-ribityllumazine synthase: MXMO3_01201.
(7) 6,7-Dimethyl-8-(D-ribityl)lumazine => Riboflavin. 2 6,7-Dimethyl-8-(D-ribityl)lumazine <=> Riboflavin + 5-Amino-6-(1-D-ribitylamino)uracil (R00066, EC 2.5.1.9). Catalysed by riboflavin synthase: MXMO3_01199.
(8) Riboflavin => FMN. ATP + Riboflavin <=> ADP + FMN (R00549, EC 2.7.1.26). Catalysed by riboflavin kinase: MXMO3_03578; riboflavin kinase / FMN adenylyltransferase: MXMO3_02801.
(9) FMN => FAD. ATP + FMN <=> Diphosphate + FAD (R00161, EC 2.7.7.2). Catalysed by riboflavin kinase / FMN adenylyltransferase: MXMO3_02801.

Further reactions
- FMN => Reduced FMN. Reduced FMN + NAD+ <=> FMN + NADH + H+ (R05705, EC 1.5.1.36). Catalysed by flavin reductase (NADH): MXMO3_03231.
- Riboflavin => Reduced riboflavin. Reduced riboflavin + NAD+ <=> Riboflavin + NADH + H+ (R09750, EC 1.5.1.36). Catalysed by flavin reductase (NADH): MXMO3_03231.
- FAD => FADH2. FADH2 + NAD+ <=> FAD + NADH + H+ (R09748, EC 1.5.1.36). Catalysed by flavin reductase (NADH): MXMO3_03231.

This pathway is Riboflavin metabolism - Maritalea myrionectae.
KEGG pathway mmyr00740
Class: Metabolism > Metabolism of cofactors and vitamins
